Phosphatidylinositol phosphate biosynthesis in Bifidobacterium commune

Class: Phospholipid metabolism. Proteins placed by automatic annotation (unreviewed entries).

Member. Genes: GA0061077_0462 (A0A1C4H211)
  1,2-di-(9Z-octadecenoyl)-sn-glycero-3-cytidine-5'-diphosphate + 1D-myo-inositol 3-phosphate = 1,2-di-(9Z-octadecenoyl)-sn-glycero-3-phospho-(1D-myo-inositol-3-phosphate) + CMP + H(+) [RHEA:61216]
  a CDP-1,2-diacyl-sn-glycerol + 1D-myo-inositol 3-phosphate = a 1,2-diacyl-sn-glycero-3-phospho-(1D-myo-inositol-3-phosphate) + CMP + H(+) [RHEA:60504]
